Isopentenyl diphosphate biosynthesis via DXP pathway in Paenibacillus donghaensis

Class: Isoprenoid biosynthesis. Proteins placed by automatic annotation (unreviewed entries).

Sub-pathway: isopentenyl diphosphate from 1-deoxy-D-xylulose 5-phosphate
Step 1 of 6: 1-deoxy-D-xylulose-5-phosphate reductoisomerase (EC 1.1.1.267). Genes: dxr (B9T62_16410, A0A2Z2K761)
  2-C-methyl-D-erythritol 4-phosphate + NADP(+) = 1-deoxy-D-xylulose 5-phosphate + NADPH + H(+) [RHEA:13717]
Step 2 of 6: 2-C-methyl-D-erythritol 4-phosphate cytidylyltransferase (EC 2.7.7.60). Genes: ispD (B9T62_28795, A0A2Z2KLR2)
  2-C-methyl-D-erythritol 4-phosphate + CTP + H(+) = 4-CDP-2-C-methyl-D-erythritol + diphosphate [RHEA:13429]
Step 3 of 6: 4-(cytidine 5'-diphospho)-2-C-methyl-D-erythritol kinase (EC 2.7.1.148). Genes: ispE (B9T62_32295, A0A2Z2KE49)
  4-CDP-2-C-methyl-D-erythritol + ATP = 4-CDP-2-C-methyl-D-erythritol 2-phosphate + ADP + H(+) [RHEA:18437]
Step 4 of 6: 2-C-methyl-D-erythritol 2,4-cyclodiphosphate synthase (EC 4.6.1.12). Genes: ispF (B9T62_28790, A0A2Z2KP69)
  4-CDP-2-C-methyl-D-erythritol 2-phosphate = 2-C-methyl-D-erythritol 2,4-cyclic diphosphate + CMP [RHEA:23864]
Step 5 of 6: (E)-4-hydroxy-3-methylbut-2-enyl-diphosphate synthase (flavodoxin) (EC 1.17.7.3). Genes: ispG (B9T62_25405, A0A2Z2KI87)
  (2E)-4-hydroxy-3-methylbut-2-enyl diphosphate + oxidized [flavodoxin] + H2O + 2 H(+) = 2-C-methyl-D-erythritol 2,4-cyclic diphosphate + reduced [flavodoxin] [RHEA:43604]
Step 6 of 6: 4-hydroxy-3-methylbut-2-enyl diphosphate reductase (EC 1.17.7.4). Genes: ispH (B9T62_04200, A0A2Z2K9G0)
  isopentenyl diphosphate + 2 oxidized [2Fe-2S]-[ferredoxin] + H2O = (2E)-4-hydroxy-3-methylbut-2-enyl diphosphate + 2 reduced [2Fe-2S]-[ferredoxin] + 2 H(+) [RHEA:24488]
  dimethylallyl diphosphate + 2 oxidized [2Fe-2S]-[ferredoxin] + H2O = (2E)-4-hydroxy-3-methylbut-2-enyl diphosphate + 2 reduced [2Fe-2S]-[ferredoxin] + 2 H(+) [RHEA:24825]
